A KEGG organism pathway
Organism: Anopheles coustani (Eukaryotes > Animals > Insects > Diptera)
Derived from the reference map by orthology, which does not show that the pathway is active here.
Only part of this genome's gene assignments is listed here.

Genes:
- Cdk7 (131272656): cyclin-dependent kinase 7 [K02202; EC 2.7.11.22, 2.7.11.23]
- DNApol-epsilon255 (131260439): DNA polymerase epsilon subunit 1 [K02324; EC 2.7.7.7]
- DNApol-epsilon58 (131260701): DNA polymerase epsilon subunit 2 [K02325; EC 2.7.7.7]
- Chrac-14 (131263065): DNA polymerase epsilon subunit 3 [K02326; EC 2.7.7.7]
- PolD1 (131260049): DNA polymerase delta subunit 1 [K02327; EC 2.7.7.7]
- PolD2 (131265691): DNA polymerase delta subunit 2 [K02328]
- RpII215 (131266728): DNA-directed RNA polymerase II subunit RPB1 [K03006; EC 2.7.7.6]
- Rpb10 (131271354): DNA-directed RNA polymerases I, II, and III subunit RPABC5 [K03007]
- Rpb11 (131266870): DNA-directed RNA polymerase II subunit RPB11 [K03008]
- Rpb12 (131260633): DNA-directed RNA polymerases I, II, and III subunit RPABC4 [K03009]
- RpII140 (131259351): DNA-directed RNA polymerase II subunit RPB2 [K03010; EC 2.7.7.6]
- RpII33 (131259456): DNA-directed RNA polymerase II subunit RPB3 [K03011]
- Polr2D (131259907): DNA-directed RNA polymerase II subunit RPB4 [K03012]
- Rpb5 (131267138): DNA-directed RNA polymerases I, II, and III subunit RPABC1 [K03013]
- RpII18 (131267707): DNA-directed RNA polymerases I, II, and III subunit RPABC2 [K03014]
- Rpb7 (131260253): DNA-directed RNA polymerase II subunit RPB7 [K03015]
- Rpb8 (131260540): DNA-directed RNA polymerases I, II, and III subunit RPABC3 [K03016]
- RpII15 (131262178): DNA-directed RNA polymerase II subunit RPB9 [K03017]
- Tfb1 (131258582): transcription initiation factor TFIIH subunit 1 [K03141]
- Ssl1 (131272855): transcription initiation factor TFIIH subunit 2 [K03142]
- Tfb4 (131266300): transcription initiation factor TFIIH subunit 3 [K03143]
- mrn (131271331): transcription initiation factor TFIIH subunit 4 [K03144]
- PolE4 (131263618): DNA polymerase epsilon subunit 4 [K03506; EC 2.7.7.7]
- 131266045: E3 ubiquitin-protein ligase RBX1 [K03868; EC 2.3.2.32]
- PCNA (131262605): proliferating cell nuclear antigen [K04802]
- CycH (131267663): cyclin H [K06634]
- RpA-70 (131261112): replication factor A1 [K07466]
- Cul4 (131263247): cullin 4 [K10609]
- pic (131260128): DNA damage-binding protein 1 [K10610]
- RPA2 (131265901): replication factor A2 [K10739]
- RPA3 (131266052): replication factor A3 [K10740]
- DNAlig1 (131272210): DNA ligase 1 [K10747; EC 6.5.1.1, 6.5.1.6, 6.5.1.7]
- Gnf1 (131261180): replication factor C subunit 1 [K10754]
- 131269772: UV excision repair protein RAD23 [K10839]
- Mat1 (131264774): CDK-activating kinase assembly factor MAT1 [K10842]
- hay (131261361): DNA excision repair protein ERCC-3 [K10843; EC 5.6.2.4]
- Xpd (131260600): DNA excision repair protein ERCC-2 [K10844; EC 5.6.2.3]
- Tfb5 (131267481): TFIIH basal transcription factor complex TTD-A subunit [K10845]
- mus201 (131265672): DNA excision repair protein ERCC-5 [K10846]
- Xpac (131266670): DNA-repair protein complementing XP-A cells [K10847]
- mei-9 (131258920): DNA excision repair protein ERCC-4 [K10848; EC 3.1.-.-]
- Ercc1 (131260720): DNA excision repair protein ERCC-1 [K10849]

This pathway is Nucleotide excision repair - Anopheles coustani.
KEGG pathway acos03420
Class: Genetic Information Processing > Replication and repair

Nucleotide excision repair (NER) is a mechanism to recognize and repair bulky DNA damage caused by compounds, environmental carcinogens, and exposure to UV-light. In humans hereditary defects in the NER pathway are linked to at least three diseases: xeroderma pigmentosum (XP), Cockayne syndrome (CS), and trichothiodystrophy (TTD). The repair of damaged DNA involves at least 30 polypeptides within two different sub-pathways of NER known as transcription-coupled repair (TCR-NER) and global genome repair (GGR-NER). TCR refers to the expedited repair of lesions located in the actively transcribed strand of genes by RNA polymerase II (RNAP II). In GGR-NER the first step of damage recognition involves XPC-hHR23B complex together with XPE complex (in prokaryotes, uvrAB complex). The following steps of GGR-NER and TCR-NER are similar.
